MapMan bin: External stimuli response > temperature > cold response > cold-responsive mRNA chaperone (CSD)
Species: Durio zibethinus
Database: MapMan bin assignment (PLAZA 5.0)
Identifier: 26.4.3.2
Parent bin: External stimuli response > temperature > cold response

Genes assigned to this bin (7):
Duzib041G0610, Duzib052G0205, Duzib093G0015, Duzib116G0847, Duzib132G0788, Duzib147G0333, Duzib187G0947
